Fructose and mannose metabolism - Marinobacter nanhaiticus
KEGG pathway mnk00051
Organism: Marinobacter nanhaiticus (Prokaryotes > Bacteria > other Gammaproteobacteria > Marinobacter)
Derived from the reference map by orthology, which does not show that the pathway is active here.
Only part of this genome's gene assignments is listed here.
Class: Metabolism > Carbohydrate metabolism

GDP-Man biosynthesis, Fru-6P => GDP-Man (module M01000, complete in this genome)
1) D-Fructose 6-phosphate <=> D-Mannose 6-phosphate. D-Mannose 6-phosphate <=> D-Fructose 6-phosphate (R00772, EC 5.3.1.8). Catalysed by mannose-1-phosphate guanylyltransferase / mannose-6-phosphate isomerase: RE428_18100.
2) D-Mannose 6-phosphate <=> D-Mannose 1-phosphate (R01818, EC 5.4.2.8). Catalysed by phosphomannomutase: cpsG (RE428_06030).
3) D-Mannose 1-phosphate => GDP-mannose. GTP + D-Mannose 1-phosphate <=> Diphosphate + GDP-mannose (R00885, EC 2.7.7.13). Catalysed by mannose-1-phosphate guanylyltransferase / mannose-6-phosphate isomerase: RE428_18100.

Further reactions
* D-Fructose 6-phosphate => D-Fructose 1,6-bisphosphate. ATP + D-Fructose 6-phosphate <=> ADP + D-Fructose 1,6-bisphosphate (R00756, EC 2.7.1.11). Catalysed by ATP-dependent phosphofructokinase / diphosphate-dependent phosphofructokinase: RE428_36390.
* D-Fructose 6-phosphate <=> D-Fructose 1,6-bisphosphate. Diphosphate + D-Fructose 6-phosphate <=> Orthophosphate + D-Fructose 1,6-bisphosphate (R00764, EC 2.7.1.90). Catalysed by ATP-dependent phosphofructokinase / diphosphate-dependent phosphofructokinase: RE428_36390.
* D-Fructose 1,6-bisphosphate <=> D-Glyceraldehyde 3-phosphate. D-Fructose 1,6-bisphosphate <=> Glycerone phosphate + D-Glyceraldehyde 3-phosphate (R01068, EC 4.1.2.13). Catalysed by fructose-bisphosphate aldolase, class II: fba (RE428_37490).
* D-Glyceraldehyde 3-phosphate <=> Glycerone phosphate (R01015, EC 5.3.1.1). Catalysed by triosephosphate isomerase (TIM): tpiA (RE428_40240).
* D-Fructose 1-phosphate <=> Glycerone phosphate + D-Glyceraldehyde (R02568, EC 4.1.2.13). Catalysed by fructose-bisphosphate aldolase, class II: fba.
* D-Fructose 1-phosphate => D-Fructose 1,6-bisphosphate. ATP + D-Fructose 1-phosphate <=> ADP + D-Fructose 1,6-bisphosphate (R13203, EC 2.7.1.56). Catalysed by 1-phosphofructokinase: pfkB (RE428_01780).
* D-Fructose => D-Fructose 1-phosphate. Protein N(pi)-phospho-L-histidine + D-Fructose <=> Protein histidine + D-Fructose 1-phosphate (R03232, EC 2.7.1.202). Catalysed by fructose PTS system EIIBC or EIIC component: fruA (RE428_01770).

Modules complete in this genome
* GDP-Man biosynthesis, Fru-6P => GDP-Man (M01000)
